Organism: Copsychus sechellarum. Proteins placed by automatic annotation (unreviewed entries).

Other members. Genes: Cox7b (COPSEC_R03781, A0A851V7Q3), Cox5a (COPSEC_R08884, A0A851VDG7), Cox6a1 (COPSEC_R00131, A0A851VE79), Cox4i1 (COPSEC_R07492, A0A851VGT8), Cox7c (COPSEC_R15047, A0A851VTQ6), Cox8c (COPSEC_R10538, A0A851VZD3)

Pathway: oxidative phosphorylation (energy metabolism) in Copsychus sechellarum.
